Pathway: Porphyrin metabolism - Agromyces aureus
KEGG pathway agy00860
Organism: Agromyces aureus (Prokaryotes > Bacteria > Actinomycetota > Agromyces)
The steps and any description are KEGG's general ones. This genome's genes are matched to them by orthology.
Class: Metabolism > Metabolism of cofactors and vitamins

Porphyrins are a group of chemical compounds with the backbone ring structure consisting of four linked pyrrole units. Metal complexes of porphyrins, as well as those of corrinoids with the one-carbon shorter ring structure, play important biological roles. They include iron-containing heme, magnesium-containing chlorophyll, nickel-containing coenzyme F430 and cobalt-containing cobamide (such as vitamin B12 coenzyme) as shown in this map.

Heme biosynthesis, plants and bacteria, glutamate => heme (module M00121, partly present):
1. L-Glutamate => L-Glutamyl-tRNA(Glu). tRNA(Glu) + L-Glutamate + ATP <=> L-Glutamyl-tRNA(Glu) + Diphosphate + AMP (R05578, EC 6.1.1.17). Catalysed by glutamyl-tRNA synthetase: ATC03_08145.
2. L-Glutamyl-tRNA(Glu) => (S)-4-Amino-5-oxopentanoate. L-Glutamyl-tRNA(Glu) + NADPH + H+ <=> (S)-4-Amino-5-oxopentanoate + tRNA(Glu) + NADP+ (R04109, EC 1.2.1.70). Catalysed by glutamyl-tRNA reductase: ATC03_00645.
3. (S)-4-Amino-5-oxopentanoate => 5-Aminolevulinate. 5-Aminolevulinate <=> (S)-4-Amino-5-oxopentanoate (R02272, EC 5.4.3.8). Catalysed by glutamate-1-semialdehyde 2,1-aminomutase: ATC03_00725.
4. 5-Aminolevulinate => Porphobilinogen. 2 5-Aminolevulinate <=> Porphobilinogen + 2 H2O (R00036, EC 4.2.1.24). Catalysed by porphobilinogen synthase: ATC03_00720.
5. Porphobilinogen => Hydroxymethylbilane. 4 Porphobilinogen + H2O <=> Hydroxymethylbilane + 4 Ammonia (R00084, EC 2.5.1.61). Catalysed by hydroxymethylbilane synthase: ATC03_00710.
6. Hydroxymethylbilane => Uroporphyrinogen III. Hydroxymethylbilane <=> Uroporphyrinogen III + H2O (R03165, EC 4.2.1.75). Catalysed by uroporphyrinogen-III synthase: ATC03_00715, ATC03_08435.
7. Uroporphyrinogen III => Coproporphyrinogen III. Uroporphyrinogen III <=> Coproporphyrinogen III + 4 CO2 (R03197, EC 4.1.1.37). Catalysed by uroporphyrinogen decarboxylase: ATC03_00665.
8. Coproporphyrinogen III => Protoporphyrinogen IX. Reaction R03220 or R06895. No gene is listed for this step.
9. Protoporphyrinogen IX => Protoporphyrin. Protoporphyrinogen IX + 3 Oxygen <=> Protoporphyrin + 3 Hydrogen peroxide (R03222, EC 1.3.3.4). Catalysed by protoporphyrinogen/coproporphyrinogen III oxidase: ATC03_00670.
10. Protoporphyrin => Heme. Protoporphyrin + Fe2+ <=> Heme + 2 H+ (R00310, EC 4.98.1.1). Catalysed by protoporphyrin/coproporphyrin ferrochelatase: ATC03_00705.

Heme biosynthesis, bacteria, glutamyl-tRNA => coproporphyrin III => heme (module M00926, partly present):
1. L-Glutamyl-tRNA(Glu) => (S)-4-Amino-5-oxopentanoate. Reaction R04109 (ATC03_00645), as in step 2 of module M00121.
2. (S)-4-Amino-5-oxopentanoate => 5-Aminolevulinate. Reaction R02272 (ATC03_00725), as in step 3 of module M00121.
3. 5-Aminolevulinate => Porphobilinogen. Reaction R00036 (ATC03_00720), as in step 4 of module M00121.
4. Porphobilinogen => Hydroxymethylbilane. Reaction R00084 (ATC03_00710), as in step 5 of module M00121.
5. Hydroxymethylbilane => Uroporphyrinogen III. Reaction R03165 (ATC03_00715, ATC03_08435), as in step 6 of module M00121.
6. Uroporphyrinogen III => Coproporphyrinogen III. Reaction R03197 (ATC03_00665), as in step 7 of module M00121.
7. Coproporphyrinogen III => Coproporphyrin III. Coproporphyrinogen III + 3 Oxygen <=> Coproporphyrin III + 3 Hydrogen peroxide (R04178, EC 1.3.3.15). Catalysed by protoporphyrinogen/coproporphyrinogen III oxidase: ATC03_00670.
8. Coproporphyrin III => Fe-coproporphyrin III. Fe-coproporphyrin III + 2 H+ <=> Coproporphyrin III + Fe2+ (R11329, EC 4.99.1.9). Catalysed by protoporphyrin/coproporphyrin ferrochelatase: ATC03_00705.
9. Fe-coproporphyrin III => Heme. Reaction R11522. No gene is listed for this step.

Further reactions:
  Uroporphyrinogen I => Coproporphyrinogen I. Uroporphyrinogen I <=> Coproporphyrinogen I + 4 CO2 (R04972, EC 4.1.1.37). Catalysed by uroporphyrinogen decarboxylase: ATC03_00665.
  Biliverdin => Bilirubin. Bilirubin + Oxidised coenzyme F420-(gamma-Glu)n <=> Biliverdin + Reduced coenzyme F420-(gamma-Glu)n (R12481, EC 1.3.98.-). Catalysed by F420H(2)-dependent biliverdin reductase: ATC03_03485.
  Heme => Heme O. Heme + H2O + trans,trans-Farnesyl diphosphate <=> Heme O + Diphosphate (R07411, EC 2.5.1.141). Catalysed by heme o synthase: ATC03_09755.
  Heme O => Heme A. Heme O + H2O + 2 Acceptor <=> Heme A + 2 Reduced acceptor (R07412, EC 1.17.99.9). Catalysed by heme a synthase: ATC03_09765.
  Heme => Biliverdin + Fe2+. Heme + 6 Reduced ferredoxin + 3 Oxygen + 6 H+ <=> Biliverdin + Fe2+ + CO + 6 Oxidized ferredoxin + 3 H2O (R11579, EC 1.14.15.20). Catalysed by heme oxygenase (biliverdin-producing, ferredoxin): ATC03_07710.
